Organism: Setaria viridis
Source: MapMan bin assignment (PLAZA 5.0)

Genes assigned to this bin (2):
- LOC117845711 (5-amino-6-(5-phospho-D-ribitylamino)uracil phosphatase, chloroplastic)
- LOC117865471 (5-amino-6-(5-phospho-D-ribitylamino)uracil phosphatase, chloroplastic)

MapMan bin: Coenzyme metabolism > FMN/FAD biosynthesis > pyrimidine phosphatase (PyrP)
Identifier: 7.10.6
Parent bin: Coenzyme metabolism > FMN/FAD biosynthesis
